Pathway: Fructose and mannose metabolism - Mycobacterium hainanense
KEGG pathway mhaf00051
Organism: Mycobacterium hainanense (Prokaryotes > Bacteria > Actinomycetota > Mycobacterium)
Derived from the reference map by orthology, which does not show that the pathway is active here.
Only part of this genome's gene assignments is listed here.
Class: Metabolism > Carbohydrate metabolism

GDP-Man biosynthesis, Fru-6P => GDP-Man (module M01000, complete in this genome)
1) D-Fructose 6-phosphate <=> D-Mannose 6-phosphate. Reaction R00772.
2) D-Mannose 6-phosphate <=> D-Mannose 1-phosphate (R01818, EC 5.4.2.8). Catalysed by phosphomannomutase: ACEL92_21750.
3) D-Mannose 1-phosphate => GDP-mannose. GTP + D-Mannose 1-phosphate <=> Diphosphate + GDP-mannose (R00885, EC 2.7.7.13). Catalysed by mannose-1-phosphate guanylyltransferase: ACEL92_21460.

Further reactions
  GDP-mannose => GDP-4-dehydro-6-deoxy-D-mannose. GDP-mannose <=> GDP-4-dehydro-6-deoxy-D-mannose + H2O (R00888, EC 4.2.1.47). Catalysed by GDPmannose 4,6-dehydratase: gmd (ACEL92_15770).
  D-Fructose => D-Fructose 6-phosphate. ATP + D-Fructose <=> ADP + D-Fructose 6-phosphate (R00760, EC 2.7.1.4). Catalysed by fructokinase: ACEL92_05460.
  D-Fructose 1,6-bisphosphate => D-Fructose 6-phosphate. D-Fructose 1,6-bisphosphate + H2O <=> D-Fructose 6-phosphate + Orthophosphate (R00762, EC 3.1.3.11). Catalysed by fructose-1,6-bisphosphatase II: glpX (ACEL92_06545).
  D-Fructose 1,6-bisphosphate <=> D-Glyceraldehyde 3-phosphate. D-Fructose 1,6-bisphosphate <=> Glycerone phosphate + D-Glyceraldehyde 3-phosphate (R01068, EC 4.1.2.13). Catalysed by fructose-bisphosphate aldolase, class II: fbaA (ACEL92_24535).
  D-Glyceraldehyde 3-phosphate <=> Glycerone phosphate (R01015, EC 5.3.1.1). Catalysed by triosephosphate isomerase (TIM): tpiA (ACEL92_16170).
  D-Fructose 1-phosphate <=> Glycerone phosphate + D-Glyceraldehyde (R02568, EC 4.1.2.13). Catalysed by fructose-bisphosphate aldolase, class II: fbaA.
  L-Fuculose 1-phosphate => (S)-Lactaldehyde + Glycerone phosphate. L-Fuculose 1-phosphate <=> Glycerone phosphate + (S)-Lactaldehyde (R02262, EC 4.1.2.17). Catalysed by L-fuculose-phosphate aldolase: ACEL92_22685.
  D-Allose 6-phosphate <=> D-Allulose 6-phosphate (R09030, EC 5.3.1.6). Catalysed by ribose 5-phosphate isomerase B: ACEL92_08735.

Modules complete in this genome
  GDP-Man biosynthesis, Fru-6P => GDP-Man (M01000)
